Oxidative phosphorylation in Cognatilysobacter lacus

Class: Energy metabolism. Proteins placed by automatic annotation (unreviewed entries).

Member: cytochrome-c oxidase (EC 7.1.1.9). Genes: ctaD (FW784_07955, A0A5D8Z516), ccoN (FW784_05010, A0A5D8Z7J5), ctaD (FW784_03880, A0A5D8Z7L3)
  4 Fe(II)-[cytochrome c] + O2 + 8 H(+)(in) = 4 Fe(III)-[cytochrome c] + 2 H2O + 4 H(+)(out) [RHEA:11436]
Other members. Genes: ccoP (FW784_05025, A0A5D8Z6V8)
